L-proline biosynthesis in Geodermatophilus ruber

Class: Amino-acid biosynthesis. Proteins placed by automatic annotation (unreviewed entries).

Sub-pathway: L-glutamate 5-semialdehyde from L-glutamate
Step 1 of 2: glutamate 5-kinase (EC 2.7.2.11). Genes: proB (SAMN04488085_105232, A0A1I4E8I0)
  L-glutamate + ATP = L-glutamyl 5-phosphate + ADP [RHEA:14877]
Step 2 of 2: glutamate-5-semialdehyde dehydrogenase (EC 1.2.1.41). Genes: proA (SAMN04488085_105239, A0A1I4E9B5)
  L-glutamate 5-semialdehyde + phosphate + NADP(+) = L-glutamyl 5-phosphate + NADPH + H(+) [RHEA:19541]

Sub-pathway: L-proline from L-glutamate 5-semialdehyde
Step 1 of 1: pyrroline-5-carboxylate reductase (EC 1.5.1.2). Genes: proC (SAMN04488085_101178, A0A1I3YTX2)
  L-proline + NAD(+) = (S)-1-pyrroline-5-carboxylate + NADH + 2 H(+) [RHEA:14105]
  L-proline + NADP(+) = (S)-1-pyrroline-5-carboxylate + NADPH + 2 H(+) [RHEA:14109]
